LPS core biosynthesis in Aquicoccus porphyridii

Class: Bacterial outer membrane biogenesis. Proteins placed by automatic annotation (unreviewed entries).

Member: lipid IVA 3-deoxy-D-manno-octulosonic acid transferase (EC 2.4.99.12). Genes: FLO80_14735 (A0A5A9Z620), FLO80_14245 (A0A5A9Z779), FLO80_14240 (A0A5A9Z7N5), FLO80_13425 (A0A5A9Z7Z0)
  lipid IVA (E. coli) + CMP-3-deoxy-beta-D-manno-octulosonate = alpha-Kdo-(2->6)-lipid IVA (E. coli) + CMP + H(+) [RHEA:28066]
